# Quorum sensing - Paenibacillus amylolyticus
KEGG pathway pamy02024
Organism: Paenibacillus amylolyticus (Prokaryotes > Bacteria > Bacilli > Paenibacillus)
Derived from the reference map by orthology, which does not show that the pathway is active here.
Class: Cellular Processes > Cellular community - prokaryotes

Interactions and regulation (reference wiring, genes placed by orthology):
V6668_00615 [spo0F] activates spo0A by phosphorylation.

Genes:
hfq (V6668_17925): (GenBank) RNA chaperone Hfq [K03666]
V6668_30235: ABC transporter permease [K02034]
secA (V6668_27245): (GenBank) preprotein translocase subunit SecA [K03070; EC 7.4.2.8]
ftsY (V6668_11230): (GenBank) signal recognition particle-docking protein FtsY [K03110]
ffh (V6668_11245): (GenBank) signal recognition particle protein [K03106; EC 3.6.5.4]
V6668_27395: response regulator transcription factor [K07692]
V6668_00615: response regulator [K02490]
spo0A (V6668_19690): (GenBank) sporulation transcription factor Spo0A [K07699]
